One subsystem of EMBL GEMs Microterricola viridarii ERGS5 02, a genome-scale metabolic model of Microterricola viridarii ERGS5 02: 18 reactions and 14 genes.
The model file names no subsystems; reactions are grouped by the subsystem or pathway that their identifiers have in BiGG, VMH, KEGG or MetaCyc, so a group may be only a fragment of its pathway.

- H2O + (S)-3-Hydroxyisobutyryl-CoA → Coenzyme A + H+ + 3-Hydroxy-2-methylpropanoate in the cytosol. 3-hydroxyisobutyryl-CoA hydrolase (EC 3.1.2.4), no gene assigned.
- Nicotinamide adenine dinucleotide + 3-Hydroxy-2-methylpropanoate → H+ + Nicotinamide adenine dinucleotide - reduced + (S)-Methylmalonate semialdehyde in the cytosol. 3-hydroxyisobutyrate dehydrogenase (EC 1.1.1.35), encoded by WP_067230178.1.
- H+ + 2 Pyruvate → (S)-2-Acetolactate + CO2 in the cytosol. Acetolactate synthase (EC 2.2.1.6), encoded by WP_067226777.1 and WP_067226778.1.
- (R)-2,3-Dihydroxy-3-methylbutanoate + Nicotinamide adenine dinucleotide phosphate ⇌ (S)-2-Acetolactate + H+ + Nicotinamide adenine dinucleotide phosphate - reduced in the cytosol. Ketol-acid reductoisomerase (2,3-dihydroxy-3-methylbutanoate) (EC 1.1.1.86), encoded by WP_067226779.1.
- O2 + 2 Isobutyryl-CoA → 2 H2O + 2 2-Methylprop-2-enoyl-CoA in the cytosol. Acyl CoA dehydrogenase  isobutyryl CoA (EC 1.3.99.2), encoded by WP_067228665.1.
- (R)-2,3-Dihydroxy-3-methylbutanoate → 3-Methyl-2-oxobutanoate + H2O in the cytosol. Dihydroxy-acid dehydratase (2,3-dihydroxy-3-methylbutanoate) (EC 4.2.1.9), encoded by WP_067226776.1 or WP_067226995.1 or WP_067229467.1.
- 3-Methyl-2-oxobutanoate + Acetyl-CoA + H2O → 3-Carboxy-3-hydroxy-4-methylpentanoate + Coenzyme A + H+ in the cytosol. 2-isopropylmalate synthase (EC 2.3.3.13), encoded by WP_067227346.1.
- 2-Isopropylmaleate + H2O ⇌ 3-Carboxy-3-hydroxy-4-methylpentanoate in the cytosol. 2-isopropylmalate hydratase (EC 4.2.1.33), encoded by WP_067226848.1 and WP_067226849.1.
- 2-Oxoglutarate + L-Valine ⇌ 3-Methyl-2-oxobutanoate + L-Glutamate in the cytosol. Valine transaminase (EC 2.6.1.6), encoded by WP_067226834.1.
- 2-Oxoglutarate + L-Isoleucine ⇌ (S)-3-Methyl-2-oxopentanoate + L-Glutamate in the cytosol. Isoleucine transaminase (EC 2.6.1.42), encoded by WP_067226834.1.
- 2-Oxoglutarate + L-Leucine ⇌ 4-Methyl-2-oxopentanoate + L-Glutamate in the cytosol. Leucine transaminase (EC 2.6.1.67), encoded by WP_067226834.1.
- 3-Carboxy-2-hydroxy-4-methylpentanoate + Nicotinamide adenine dinucleotide → 3-Carboxy-4-methyl-2-oxopentanoate + H+ + Nicotinamide adenine dinucleotide - reduced in the cytosol. 3-isopropylmalate dehydrogenase (EC 1.1.1.85), encoded by WP_067226833.1.
- 3-Carboxy-4-methyl-2-oxopentanoate + H+ → 4-Methyl-2-oxopentanoate + CO2 in the cytosol. 2-Oxo-4-methyl-3-carboxypentanoate decarboxylation (EC 1.1.1.85), spontaneous (no gene).
- 3-Carboxy-2-hydroxy-4-methylpentanoate ⇌ 2-Isopropylmaleate + H2O in the cytosol. 3-isopropylmalate dehydratase (EC 4.2.1.33), encoded by WP_067226848.1 and WP_067226849.1.
- L-Threonine → 2-Oxobutanoate + Ammonium in the cytosol. L-threonine deaminase (EC 4.3.1.19), encoded by WP_067228269.1.
- 2-Oxobutanoate + H+ + Pyruvate → (S)-2-Aceto-2-hydroxybutanoate + CO2 in the cytosol. 2-aceto-2-hydroxybutanoate synthase (EC 2.2.1.6), no gene assigned.
- (S)-2-Aceto-2-hydroxybutanoate + H+ + Nicotinamide adenine dinucleotide phosphate - reduced ⇌ (R)-2,3-Dihydroxy-3-methylpentanoate + Nicotinamide adenine dinucleotide phosphate in the cytosol. Ketol-acid reductoisomerase (2-Acetolactate) (EC 1.1.1.86), encoded by WP_067226779.1.
- (R)-2,3-Dihydroxy-3-methylpentanoate → (S)-3-Methyl-2-oxopentanoate + H2O in the cytosol. Dihydroxy-acid dehydratase (2,3-dihydroxy-3-methylpentanoate) (EC 4.2.1.9), encoded by WP_067226995.1 or WP_067229467.1.

Subsystem: Valine, leucine, and isoleucine metabolism